Pathway: Benzoate degradation - Mixta hanseatica
KEGG pathway mhan00362
Organism: Mixta hanseatica (Prokaryotes > Bacteria > Enterobacteria > Mixta)
The steps and any description are KEGG's general ones. This genome's genes are matched to them by orthology.
Only part of this genome's gene assignments is listed here.
Class: Metabolism > Xenobiotics biodegradation and metabolism

Reactions:
* Cyclohexane-1-carboxylate => trans-4-Hydroxycyclohexanecarboxylate. Cyclohexane-1-carboxylate + 2 Reduced ferredoxin + Oxygen + 2 H+ <=> trans-4-Hydroxycyclohexanecarboxylate + 2 Oxidized ferredoxin + H2O (R13327, EC 1.14.15.40). Catalysed by ferredoxin, 2Fe-2S: fdx (K6958_15160).
* 3-Oxoadipyl-CoA => Succinyl-CoA + Acetyl-CoA. Succinyl-CoA + Acetyl-CoA <=> CoA + 3-Oxoadipyl-CoA (R00829, EC 2.3.1.16). Catalysed by acetyl-CoA acyltransferase: fadI (K6958_14240), fadA (K6958_18925).
* 3-Hydroxypimeloyl-CoA => 3-Oxopimeloyl-CoA. 3-Hydroxypimeloyl-CoA + NAD+ <=> 3-Oxopimeloyl-CoA + NADH + H+ (R05305, EC 1.1.1.35). Catalysed by 3-hydroxyacyl-CoA dehydrogenase / enoyl-CoA hydratase / 3-hydroxybutyryl-CoA epimerase: fadJ (K6958_14235); 3-hydroxyacyl-CoA dehydrogenase / enoyl-CoA hydratase / 3-hydroxybutyryl-CoA epimerase / enoyl-CoA isomerase: fadB (K6958_18920).
* 3-Oxopimeloyl-CoA => Glutaryl-CoA. 3-Oxopimeloyl-CoA + CoA <=> Glutaryl-CoA + Acetyl-CoA (R05586, EC 2.3.1.16). Catalysed by acetyl-CoA acyltransferase: fadI, fadA.
* Crotonoyl-CoA => (S)-3-Hydroxybutanoyl-CoA. (S)-3-Hydroxybutanoyl-CoA <=> Crotonoyl-CoA + H2O (R03026, EC 4.2.1.17). Catalysed by 3-hydroxyacyl-CoA dehydrogenase / enoyl-CoA hydratase / 3-hydroxybutyryl-CoA epimerase: fadJ; 3-hydroxyacyl-CoA dehydrogenase / enoyl-CoA hydratase / 3-hydroxybutyryl-CoA epimerase / enoyl-CoA isomerase: fadB.
* Acetoacetyl-CoA => Acetyl-CoA. 2 Acetyl-CoA <=> CoA + Acetoacetyl-CoA (R00238, EC 2.3.1.16). Catalysed by acetyl-CoA acyltransferase: fadI, fadA.
